Pentose phosphate pathway in Phaeodactylum tricornutum CCAP 1055/1

Class: Carbohydrate degradation. Proteins placed by automatic annotation (unreviewed entries).

Sub-pathway: D-ribose 5-phosphate from D-ribulose 5-phosphate (non-oxidative stage)
Step 1 of 1: ribose-5-phosphate isomerase (EC 5.3.1.6). Genes: PHATR_50995 (B5Y3N7)
  aldehydo-D-ribose 5-phosphate = D-ribulose 5-phosphate [RHEA:14657]

Sub-pathway: D-glyceraldehyde 3-phosphate and beta-D-fructose 6-phosphate from D-ribose 5-phosphate and D-xylulose 5-phosphate (non-oxidative stage)
Step 2 of 3: transaldolase (EC 2.2.1.2). Genes: PHATR_28222 (B5Y3S6), TAL (PHATRDRAFT_50313, B7GDN8)
  D-sedoheptulose 7-phosphate + D-glyceraldehyde 3-phosphate = D-erythrose 4-phosphate + beta-D-fructose 6-phosphate [RHEA:17053]

Sub-pathway: D-ribulose 5-phosphate from D-glucose 6-phosphate (oxidative stage)
Step 1 of 3: glucose-6-phosphate dehydrogenase (NADP(+)) (EC 1.1.1.49); glucose-6-phosphate dehydrogenase [NAD(P)(+)] (EC 1.1.1.363). Genes: PHATRDRAFT_30040 (B7G963)
  D-glucose 6-phosphate + NADP(+) = 6-phospho-D-glucono-1,5-lactone + NADPH + H(+) [RHEA:15841]
Step 2 of 3: 6-phosphogluconolactonase (EC 3.1.1.31). Genes: PHATRDRAFT_31882 (B7FPL4)
  6-phospho-D-glucono-1,5-lactone + H2O = 6-phospho-D-gluconate + H(+) [RHEA:12556]
Step 3 of 3: phosphogluconate dehydrogenase (NADP(+)-dependent, decarboxylating) (EC 1.1.1.44). Genes: 6PGDH (PHATRDRAFT_45333, B7FXB5)
  6-phospho-D-gluconate + NADP(+) = D-ribulose 5-phosphate + CO2 + NADPH [RHEA:10116]

Not placed at a step:
Other members. Genes: FSA (PHATRDRAFT_20779, B7G137)
